A KEGG organism pathway
Organism: Streptococcus gallolyticus UCN34 (Prokaryotes > Bacteria > Bacilli > Streptococcus)
Genes are placed on KEGG's reference pathway by orthology. The organism may not use every step.

## Reaction sequence 1
(1) GTP => Formamidopyrimidine nucleoside triphosphate. GTP + H2O <=> Formamidopyrimidine nucleoside triphosphate (R00428, EC 3.5.4.16). Catalysed by GTP cyclohydrolase IA: folE (GALLO_1232).
(2) Formamidopyrimidine nucleoside triphosphate => 2,5-Diaminopyrimidine nucleoside triphosphate. Formamidopyrimidine nucleoside triphosphate + H2O <=> 2,5-Diaminopyrimidine nucleoside triphosphate + Formate (R05046, EC 3.5.4.16). Catalysed by GTP cyclohydrolase IA: folE.
(3) 2,5-Diaminopyrimidine nucleoside triphosphate <=> 2,5-Diamino-6-(5'-triphosphoryl-3',4'-trihydroxy-2'-oxopentyl)-amino-4-oxopyrimidine (R05048, EC 3.5.4.16). Catalysed by GTP cyclohydrolase IA: folE.
(4) 2,5-Diamino-6-(5'-triphosphoryl-3',4'-trihydroxy-2'-oxopentyl)-amino-4-oxopyrimidine => 7,8-Dihydroneopterin 3'-triphosphate. 7,8-Dihydroneopterin 3'-triphosphate + H2O <=> 2,5-Diamino-6-(5'-triphosphoryl-3',4'-trihydroxy-2'-oxopentyl)-amino-4-oxopyrimidine (R04639, EC 3.5.4.16). Catalysed by GTP cyclohydrolase IA: folE.
(5) 7,8-Dihydroneopterin 3'-triphosphate => 6-Carboxy-5,6,7,8-tetrahydropterin. 7,8-Dihydroneopterin 3'-triphosphate + H2O <=> 6-Carboxy-5,6,7,8-tetrahydropterin + Acetaldehyde + Triphosphate (R09959, EC 4.1.2.50). Catalysed by 6-pyruvoyltetrahydropterin/6-carboxytetrahydropterin synthase: GALLO_1297.
(6) 6-Carboxy-5,6,7,8-tetrahydropterin => 7-Carboxy-7-carbaguanine. 6-Carboxy-5,6,7,8-tetrahydropterin <=> 7-Carboxy-7-carbaguanine + Ammonia (R10002, EC 4.3.99.3). Catalysed by 7-carboxy-7-deazaguanine synthase: GALLO_1296.
(7) 7-Carboxy-7-carbaguanine => 7-Cyano-7-carbaguanine. 2 ATP + Ammonia + 7-Carboxy-7-carbaguanine <=> 2 AMP + 2 Diphosphate + 7-Cyano-7-carbaguanine (R09978, EC 6.3.4.20). Catalysed by 7-cyano-7-deazaguanine synthase: GALLO_1298.
(8) 7-Cyano-7-carbaguanine => 7-Aminomethyl-7-carbaguanine. 7-Aminomethyl-7-carbaguanine + 2 NADP+ <=> 7-Cyano-7-carbaguanine + 2 NADPH + 2 H+ (R07605, EC 1.7.1.13). Catalysed by 7-cyano-7-deazaguanine reductase: GALLO_1295.

## Reaction sequence 2 (genes listed for only part of it)
(1) GTP => Formamidopyrimidine nucleoside triphosphate. Reaction R00428 (folE), as in step 1 of reaction sequence 1.
(2) Formamidopyrimidine nucleoside triphosphate => 2,5-Diaminopyrimidine nucleoside triphosphate. Reaction R05046 (folE), as in step 2 of reaction sequence 1.
(3) 2,5-Diaminopyrimidine nucleoside triphosphate => 2,5-Diamino-6-(5'-triphosphoryl-3',4'-trihydroxy-2'-oxopentyl)-amino-4-oxopyrimidine. Reaction R05048 (folE), as in step 3 of reaction sequence 1.
(4) 2,5-Diamino-6-(5'-triphosphoryl-3',4'-trihydroxy-2'-oxopentyl)-amino-4-oxopyrimidine => 7,8-Dihydroneopterin 3'-triphosphate. Reaction R04639 (folE), as in step 4 of reaction sequence 1.
(5) 7,8-Dihydroneopterin 3'-triphosphate => Dihydroneopterin phosphate. Reaction R04638. No gene is listed for this step.
(6) Dihydroneopterin phosphate => 7,8-Dihydroneopterin. Reaction R04621. No gene is listed for this step.
(7) 7,8-Dihydroneopterin => 6-(Hydroxymethyl)-7,8-dihydropterin. 7,8-Dihydroneopterin <=> Glycolaldehyde + 6-(Hydroxymethyl)-7,8-dihydropterin (R03504, EC 4.1.2.25). Catalysed by 7,8-dihydroneopterin aldolase/epimerase/oxygenase: folB (GALLO_1230).
(8) 6-(Hydroxymethyl)-7,8-dihydropterin => 6-Hydroxymethyl-7,8-dihydropterin diphosphate. ATP + 6-(Hydroxymethyl)-7,8-dihydropterin <=> AMP + 6-Hydroxymethyl-7,8-dihydropterin diphosphate (R03503, EC 2.7.6.3). Catalysed by 2-amino-4-hydroxy-6-hydroxymethyldihydropteridine diphosphokinase: folK (GALLO_1229).
(9) From the product of step 7: 6-(Hydroxymethyl)-7,8-dihydropterin => Dihydropteroate. 6-(Hydroxymethyl)-7,8-dihydropterin + 4-Aminobenzoate <=> Dihydropteroate + H2O (R03066, EC 2.5.1.15). Catalysed by dihydropteroate synthase: folP (GALLO_1231).
(10) From the product of step 8: 6-Hydroxymethyl-7,8-dihydropterin diphosphate => Dihydropteroate. 6-Hydroxymethyl-7,8-dihydropterin diphosphate + 4-Aminobenzoate <=> Diphosphate + Dihydropteroate (R03067, EC 2.5.1.15). Catalysed by dihydropteroate synthase: folP.
(11) Dihydropteroate => Dihydrofolate. ATP + Dihydropteroate + L-Glutamate <=> ADP + Orthophosphate + Dihydrofolate (R02237, EC 6.3.2.12, 6.3.2.17). Catalysed by dihydrofolate synthase / folylpolyglutamate synthase: folC (GALLO_1233), GALLO_1349.
(12) Dihydrofolate <=> Tetrahydrofolate. Tetrahydrofolate + NAD+ <=> Dihydrofolate + NADH + H+ (R00936, EC 1.5.1.3). Catalysed by dihydrofolate reductase: dfrA (GALLO_1257). Alternatively: Tetrahydrofolate + NADP+ <=> Dihydrofolate + NADPH + H+ (R00939, EC 1.5.1.3). Catalysed by dihydrofolate reductase: dfrA.

## Further reactions
  GTP => 2,5-Diamino-6-(5-phospho-D-ribosylamino)pyrimidin-4(3H)-one. GTP + 4 H2O <=> Formate + 2,5-Diamino-6-(5-phospho-D-ribosylamino)pyrimidin-4(3H)-one + 2 Orthophosphate (R00425, EC 3.5.4.25). Catalysed by 3,4-dihydroxy 2-butanone 4-phosphate synthase / GTP cyclohydrolase II: ribA (GALLO_0694).
  7,8-Dihydroneopterin 3'-triphosphate => 6-Pyruvoyltetrahydropterin. 7,8-Dihydroneopterin 3'-triphosphate <=> 6-Pyruvoyltetrahydropterin + Triphosphate (R04286, EC 4.2.3.12). Catalysed by 6-pyruvoyltetrahydropterin/6-carboxytetrahydropterin synthase: GALLO_1297.
  7,8-Dihydroneopterin => 7,8-Dihydroxanthopterin. 7,8-Dihydroneopterin + Oxygen <=> 7,8-Dihydroxanthopterin + Formate + Glycolaldehyde (R11037, EC 1.13.11.81). Catalysed by 7,8-dihydroneopterin aldolase/epimerase/oxygenase: folB.
  7,8-Dihydroneopterin <=> 7,8-Dihydromonapterin (R11073, EC 5.1.99.8). Catalysed by 7,8-dihydroneopterin aldolase/epimerase/oxygenase: folB.
  Dihydrofolate <=> Folate. Dihydrofolate + NAD+ <=> Folate + NADH + H+ (R02235, EC 1.5.1.3). Catalysed by dihydrofolate reductase: dfrA.
  Folate => Tetrahydrofolate. Tetrahydrofolate + 2 NAD+ <=> Folate + 2 NADH + 2 H+ (R00937, EC 1.5.1.3). Catalysed by dihydrofolate reductase: dfrA.
  Tetrahydrofolate <=> THF-L-glutamate. ATP + Tetrahydrofolate + L-Glutamate <=> ADP + Orthophosphate + THF-L-glutamate (R00942, EC 6.3.2.17). Catalysed by dihydrofolate synthase / folylpolyglutamate synthase: folC, GALLO_1349.
  Folate => Tetrahydrofolate. Tetrahydrofolate + 2 NADP+ <=> Folate + 2 NADPH + 2 H+ (R00940, EC 1.5.1.3). Catalysed by dihydrofolate reductase: dfrA.
  Dihydrofolate <=> Folate. Dihydrofolate + NADP+ <=> Folate + NADPH + H+ (R02236, EC 1.5.1.3). Catalysed by dihydrofolate reductase: dfrA.
  7,8-Dihydrobiopterin => Tetrahydrobiopterin. Tetrahydrobiopterin + NADP+ <=> 7,8-Dihydrobiopterin + NADPH + H+ (R11765, EC 1.5.1.3). Catalysed by dihydrofolate reductase: dfrA.
  Chorismate => 4-Amino-4-deoxychorismate. Chorismate + L-Glutamine <=> 4-Amino-4-deoxychorismate + L-Glutamate (R01716, EC 2.6.1.85). Catalysed by para-aminobenzoate synthetase / 4-amino-4-deoxychorismate lyase: GALLO_1238.
  4-Amino-4-deoxychorismate => 4-Aminobenzoate. 4-Amino-4-deoxychorismate <=> 4-Aminobenzoate + Pyruvate (R05553, EC 4.1.3.38). Catalysed by para-aminobenzoate synthetase / 4-amino-4-deoxychorismate lyase: GALLO_1238.
  THF-polyglutamate <=> THF-polyglutamate. ATP + THF-polyglutamate(n) + L-Glutamate <=> ADP + Orthophosphate + THF-polyglutamate(n+1) (R04241, EC 6.3.2.17). Catalysed by dihydrofolate synthase / folylpolyglutamate synthase: folC, GALLO_1349.

## Compounds on the reference map, across all species
GTP; Tetrahydrofolate; 5-Phospho-alpha-D-ribose 1-diphosphate; 4-Hydroxybenzoate; Chorismate; Glycolaldehyde; Dihydrobiopterin; Tetrahydrobiopterin; Dihydrofolate; Folate; 4-Aminobenzoate; Sepiapterin; Dihydropteroate; 5,6,7,8-Tetrahydromethanopterin; 6-(Hydroxymethyl)-7,8-dihydropterin; 2,5-Diamino-6-(5-phospho-D-ribosylamino)pyrimidin-4(3H)-one; Pyrimidodiazepine; 7,8-Dihydrobiopterin; THF-polyglutamate; 6-Pyruvoyltetrahydropterin; 6-Lactoyl-5,6,7,8-tetrahydropterin; 6-Hydroxymethyl-7,8-dihydropterin diphosphate; 7,8-Dihydroneopterin; 7,8-Dihydroneopterin 3'-triphosphate; Formamidopyrimidine nucleoside triphosphate; 2,5-Diaminopyrimidine nucleoside triphosphate; Molybdopterin; Dihydroneopterin phosphate; Neopterin; 7,8-Dihydromethanopterin; 2,5-Diamino-6-(5'-triphosphoryl-3',4'-trihydroxy-2'-oxopentyl)-amino-4-oxopyrimidine; Biopterin; THF-L-glutamate; 4-Amino-4-deoxychorismate; 4a-Hydroxytetrahydrobiopterin; 7-Cyano-7-carbaguanine; 7-Aminomethyl-7-carbaguanine; Molybdoenzyme molybdenum cofactor; Precursor Z; Tetrahydrosarcinapterin; Adenylated molybdopterin; Guanylyl molybdenum cofactor; 6-Carboxy-5,6,7,8-tetrahydropterin; 7-Carboxy-7-carbaguanine; L-threo-Tetrahydrobiopterin; 4-(beta-D-Ribofuranosyl)aniline 5'-phosphate; N-[(7,8-Dihydropterin-6-yl)methyl]-4-(beta-D-ribofuranosyl)aniline 5'-phosphate; 7,8-Dihydroneopterin 2'-phosphate; 7,8-Dihydroneopterin 2',3'-cyclic phosphate; 5,6,7,8-Tetrahydromonapterin; 7,8-Dihydromonapterin; 7,8-Dihydroxanthopterin; 7,8-Dihydromonapterin 3'-triphosphate; 4-(beta-D-Ribofuranosyl)phenol 5'-phosphate; (8S)-3',8-Cyclo-7,8-dihydroguanosine 5'-triphosphate; Cytidylyl molybdenum cofactor; Thio-molybdenum cofactor; 6-(1'-Hydroxy-2'-oxopropyl)-tetrahydropterin

Name of this pathway: Folate biosynthesis - Streptococcus gallolyticus UCN34
KEGG pathway sga00790
Class: Metabolism > Metabolism of cofactors and vitamins

## Modules complete in this genome
  PreQ1 biosynthesis, GTP => 7-Aminomethyl-7-deazaguanine (M00988)

## Related pathways
  Purine metabolism; Benzoate degradation; Phenylalanine, tyrosine and tryptophan biosynthesis; One carbon pool by folate; Methane metabolism
